Organism: Micromonas pusilla CCMP1545
Source: MpusillaCyc enzyme list, placed on PMN pathways by enzyme name (computationally predicted pathway/genome database)

Reactions in order:
1. Ca2+ [in] + ATP [in] + H2O [in] => Ca2+ [out] + ADP [in] + phosphate [in] + H+ [in] (EC 7.2.2.10; location: out to in, plasma membrane (sensu Fungi), vacuolar membrane, Golgi cisterna membrane, rough endoplasmic reticulum membrane)
   enzyme: plastid envelope ATPase, encoded by MICPUC2.PG.C_SCAFFOLD_3000223, MICPUC2.GENEWISE1PLUS.C_130019, MICPUC2.E_GW1.13.7.1, MICPUC2.PG.C_80068, MICPUC2.EUGENE.0000010244, MICPUC2.GENEWISE1PLUS.C_110510

Genes (6): MICPUC2.PG.C_SCAFFOLD_3000223, MICPUC2.GENEWISE1PLUS.C_130019, MICPUC2.E_GW1.13.7.1, MICPUC2.PG.C_80068, MICPUC2.EUGENE.0000010244, MICPUC2.GENEWISE1PLUS.C_110510

This is the pathway calmodulin regulated calcium transport

Identifier: PWY-6188
Pathway class: Transport
References: PMID 10748247, 10948258, 9422775, 9009223

Summary (from the reference record of this pathway):
The Ca2+ pumps belong to a large superfamily called P-type ATPases. They are classified into type IIA and type IIB based on their localization in endoplasmic reticulum or plasma membrane [PMID 9422775]. The ER pumps have been described in the Ca2+ transport pathways [PMID 10748247]. This pathway describes the rarer plasma membrane type ATPases which differ from the animal homologs in their subcellular localization and their structure. The ATPases are calmodulin stimulated pumps [PMID 9009223].
